Organism: Vitis vinifera
Source: GrapeCyc enzyme list, placed on PMN pathways by enzyme name (computationally predicted pathway/genome database)

Reaction steps:
1. β-D-fructofuranose 6-phosphate <=> D-mannopyranose 6-phosphate (EC 5.3.1.8)
   enzyme: mannose-6-phosphate isomerase, encoded by Vitvi01g04074, Vitvi01g04075, Vitvi14g01178
2. D-mannopyranose 6-phosphate + NADPH + H+ => NADP+ + D-mannitol 1-phosphate (EC 1.1.1.224)
   enzyme: mannose 6-phosphate reductase, encoded by Vitvi12g00136, Vitvi03g00056
3. H2O + D-mannitol 1-phosphate => phosphate + D-mannitol (EC 3.1.3.22)
   enzyme: mannitol-1-phosphatase, encoded by Vitvi17g01585

Genes (6): Vitvi01g04074, Vitvi01g04075, Vitvi14g01178, Vitvi12g00136, Vitvi03g00056, Vitvi17g01585

Pathway name: mannitol biosynthesis

Identifier: PWY-3881
Pathway class: Alditol Biosynthesis
Evidence in the reference record: computational

Summary (from the reference record of this pathway):
Mannitol, a six carbon polyol, is the most widely distributed sugar alcohol in nature and has been reported in more than 100 species of vascular plants. Mannitol is known as a 'compatible solute' because its accumulation does not interfere with normal metabolism. High compatible solute concentrations prevent loss of water or balance salt accumulation; however protection may also occur at concentrations too low for significant osmotic effects. It has been suggested that sugar alcohols, because of their water-like hydroxyl groups, may mimic the structure of water and maintain an artificial sphere of hydration around macromolecules. They have also been postulated as scavengers of activated oxygen species preventing peroxidation of lipids and resulting cell damage. In plants, mannitol comprises a significant portion of the soluble carbohydrates in many species. Mannitol synthesis occurs simultaneously with either sucrose synthesis or with raffinose saccharide synthesis. To date no plants have been found that only produce mannitol. Mannitol is a major photosynthetic product and form of transportable carbohydrate comprising 10 to 60% of the soluble carbohydrates. Additionally, mannitol-producing plants exhibit a high degree of salt tolerance. In higher plants, mannitol biosynthesis occurs via the isomerization of fructose-6-phosphate to mannose-6-phosphate which is in turn converted to mannitol-1-phosphate by the NADPH-dependent mannose-6-phosphate reductase, M6PR. The final step of conversion of mannitol-1-phosphate to mannitol is irreversible. Interestingly, transgenic Arabidopsis plants overexpressing Apium graveolens M6PR were shown to produce mannitol but also a mannitol-derivative: 1-O-β-D-glucopyranosyl-D-mannitol (GPM), one of two constituents of the industrial sweetener isomalt. Incidentally, these transgenic plants were also shown to have increased salt-tolerance without any observed phenotypical defects.
